Hbb-y
Organism: Mus musculus (translated from human by orthology)
Evidence: text mining, prediction, high-throughput screens or automatic expansion of pathway diagrams; not curated as such by hand
Identifier: Q9CR49

Text-mined or predicted regulation:
- Klf1 induces transcription of Hbb-y [ExTRI; PMID 11069894, 17548470, 23161389]
- Ascl1 (Achaete-scute homolog 1) induces transcription of Hbb-y [ExTRI; PMID 22140534]
- Gata2 (Endothelial transcription factor GATA-2) induces transcription of Hbb-y [GEREDB, PAZAR, DoRothEA confidence D; PMID 11167015]
- Nr2c1 (Nuclear receptor subfamily 2 group C member 1) induces transcription of Hbb-y [ExTRI; PMID 17431400]
- Nr2c2 (Nuclear receptor subfamily 2 group C member 2) induces transcription of Hbb-y [ExTRI; PMID 17431400]
- Satb2 (DNA-binding protein SATB2) induces transcription of Hbb-y [ExTRI; PMID 22825848]
- Son (Protein SON) induces transcription of Hbb-y [ExTRI; PMID 18443038]
- Ssrp1 (FACT complex subunit SSRP1) induces transcription of Hbb-y [GEREDB; PMID 9566881]
- Tbp (TATA-box-binding protein) induces transcription of Hbb-y [ExTRI; PMID 17704132]
- Transcription factors without a cited paper, each regulates transcription of Hbb-y: Cebpa, E2f1 [RegNetwork, TRED, DoRothEA confidence D]; Creb3, E2f5, Nfe2l1, Zfp644 [ReMap, DoRothEA confidence D]; Ctcf, Egr1, Fos, Foxa1, Spi1, Tal1, Tfap2c [PAZAR, DoRothEA confidence D]